Organism: Rhizophagus irregularis DAOM 197198w. Proteins placed by automatic annotation (unreviewed entries).

Member: trimethyllysine dioxygenase (EC 1.14.11.8). Genes: RirG_101850 (A0A015KMP9)
  N(6),N(6),N(6)-trimethyl-L-lysine + 2-oxoglutarate + O2 = (3S)-3-hydroxy-N(6),N(6),N(6)-trimethyl-L-lysine + succinate + CO2 [RHEA:14181]

Pathway: carnitine biosynthesis (amine and polyamine biosynthesis) in Rhizophagus irregularis DAOM 197198w.
